Tetrahydrofolate biosynthesis I

Organism: Papaver somniferum
Source: Plant Reactome R-PSO-1119265; GO: tetrahydrofolate biosynthetic process (GO:0046654)

Inferred computationally, by protein orthology, from the curated rice pathway; names of forms and residue numbers follow that pathway's proteins.

Part of: Cofactor biosyntheses

Steps, following the curated links (steps without a link are placed after those that make their inputs):

1. dihydroneopterin aldolase
Inputs: dihydroneopterin
Outputs: glycolaldehyde + 6-hydroxymethyl-dihydropterin
Compartment: cytosol
Catalysed by: Homologues of dihydroneopterin aldolase (LOC_OS08G44210.1), dihydroneopterin aldolase activity (EC 4.1.2.25)
Where:
  dihydroneopterin = 7,8-dihydroneopterin
  Homologues of dihydroneopterin aldolase (LOC_OS08G44210.1) = any of LOC113304189, LOC113353313
Leads to: step 2

2. 2-amino-4-hydroxy-6-hydroxymethyldihydropteridine pyrophosphokinase
Inputs: 6-hydroxymethyl-dihydropterin + ATP
Outputs: 2-amino-4-hydroxy-6-hydroxymethyl-7,8-dihydropteridine diphosphate + AMP
Compartment: cytosol
Catalysed by: Homologues of folic acid synthesis protein (LOC_OS07G42632.1), 2-amino-4-hydroxy-6-hydroxymethyldihydropteridine diphosphokinase activity (EC 2.7.6.3)
Where:
  2-amino-4-hydroxy-6-hydroxymethyl-7,8-dihydropteridine diphosphate = (2-amino-4-hydroxy-7,8-dihydropteridin-6-yl)methyl trihydrogen diphosphate
  Homologues of folic acid synthesis protein (LOC_OS07G42632.1) = any of C5167_005784, C5167_022781
Leads to: step 3

3. Dihydropteroate synthase
Inputs: ABENZ + 2-amino-4-hydroxy-6-hydroxymethyl-7,8-dihydropteridine diphosphate
Outputs: 7,8-dihydropteroate + PPi
Compartment: cytosol
Catalysed by: dihydropteroate synthase, dihydropteroate synthase activity (EC 2.5.1.15)
Where:
  ABENZ = 4-aminobenzoic acid
  7,8-dihydropteroate = 7,8-dihydropteroic acid
  dihydropteroate synthase = any of Homologues of folic acid synthesis protein (LOC_OS07G42632.1), Homologues of vacuolar protein-sorting protein bro1 (LOC_OS10G35250.1)
  Homologues of vacuolar protein-sorting protein bro1 (LOC_OS10G35250.1) = any of LOC113275422, LOC113282185

4. dihydrofolate reductase
Inputs: DHF + NADPH + H+
Outputs: NADP+ + THF
Compartment: cytosol
Catalysed by: Homologues of bifunctional dihydrofolate reductase-thymidylate synthase (LOC_OS12G26060.1), dihydrofolate reductase activity (EC 1.5.1.3)
Where:
  DHF = dihydrofolate(2-)
  THF = (6S)-5,6,7,8-tetrahydrofolate(2-)
  Homologues of bifunctional dihydrofolate reductase-thymidylate synthase (LOC_OS12G26060.1) = any of LOC113323259, LOC113307581
Leads on, in another pathway, to: folylpolyglutamate synthetase (in Folate polyglutamylation I); tetrahydrofolate synthase (in Tetrahydrofolate biosynthesis II); Glycine hydroxymethyltransferase (in Glycine biosynthesis I); Glycine hydroxymethyltransferase II (in Folate polyglutamylation I)

5. phosphoribosylglycinamide formyltransferase
Inputs: 10-formyl-THF + PRGA
Outputs: N-Formyl-GAR + THF
Compartment: cytosol
Catalysed by: LOC113320482, phosphoribosylglycinamide formyltransferase activity (EC 2.1.2.2)
Where:
  10-formyl-THF = 10-formyltetrahydrofolate(2-)
  PRGA = N(1)-(5-phospho-beta-D-ribosyl)glycinamide(1-)
  N-Formyl-GAR = N(2)-formyl-N(1)-(5-phospho-beta-D-ribosyl)glycinamide(2-)

Genes (9): C5167_005784, C5167_022781, LOC113275422, LOC113282185, LOC113304189, LOC113307581, LOC113320482, LOC113323259, LOC113353313